# RNA biosynthesis > transcriptional regulation > transcription factor (E2F)

Organism: Punica granatum
Source: MapMan bin assignment (PLAZA 5.0)

Genes assigned to this bin (5):
PGR102G0925, PGR044G1662, PGR119G0771, PGR142G2233, PGR004G2461

Identifier: 15.5.10
Parent bin: RNA biosynthesis > transcriptional regulation
